# SURF4
Organism: Homo sapiens

Predicted complexes listed under this subunit:
1. TMEM120B, SURF4, TMEM11, SLC7A1, SIGMAR1, BCL2L13, AGPAT4, ELOVL5 [hu.MAP2]
2. RER1, SURF4, TSPAN6, RPN2, STOM, DDOST, ABCG1, CYB561, RDH13, MIB2, RDH12, ABCG4, TECR, SLC30A1 [Compleat, NetworkBlast]
3. RER1, SURF4, TSPAN6, ATP9B, HSBP1, STOM, DDOST, SNAI3, RDH13, RDH12, TECR, CACFD1, CEPT1, SLC30A1 [Compleat, NetworkBlast]
4. SURF4, ATP9B, HSBP1, RPN2, STOM, DDOST, TMEM33, SNAI3, PIGW, SLC35F5, RDH12, SEC61A2, TECR, SLC30A1 [Compleat, NetworkBlast]
5. CDIPT, RER1, SURF4, TSPAN6, ATP9B, RPN2, STOM, DDOST, CYB561, DHRS7B, SLC35F6, SEC61A2, TECR, SLC30A1 [Compleat, NetworkBlast]
6. SURF4, ATP9B, RPN2, STOM, KDELR2, TMEM33, SNAI3, HSD17B12, FHIP1B, RDH12, IPPK, SEC61A2, TECR, SLC30A1 [Compleat, NetworkBlast]
7. RER1, SURF4, ATP9B, RPN2, STOM, ABCC1, DDOST, SSR4, TMEM33, HSD17B12, SLC35F5, IPPK, SEC61A2, TECR, SSR3 [Compleat, NetworkBlast]
8. RER1, SURF4, TSPAN6, ATP9B, RAB4A, ABCC1, DDOST, IDH3A, TMEM33, WLS, RDH13, SLC35F5, SEC61A2, PHPT1, TECR [Compleat, NetworkBlast]
9. TSPO, RER1, SURF4, ATP9B, HSBP1, RPN2, ABCC1, DDOST, TMEM33, RDH13, SLC35F5, FAR2, SEC61A2, TECR, SLC30A1 [Compleat, NetworkBlast]
10. TSPO, RER1, SURF4, ATP9B, HSBP1, RPN2, ABCC1, DDOST, TMEM33, ATG9A, RDH13, SLC35F5, SEC61A2, TECR, RSL24D1 [Compleat, NetworkBlast]
11. RER1, SURF4, SPTLC1, ATP9B, HSBP1, RPN2, ABCC1, DDOST, TMEM33, SLC35F6, SLC35F5, CDS1, SAAL1, SEC61A2, TECR [Compleat, NetworkBlast]
12. RER1, SURF4, ATP9B, RPN2, ABCC1, DDOST, IDH3A, TMEM33, SNAI3, RDH13, SLC35F5, SPDL1, SEC61A2, TECR, SLC30A1 [Compleat, NetworkBlast]
13. RER1, SURF4, ATP9B, HSBP1, RPN2, ABCC1, DDOST, TMEM33, SLC35F6, SLC35F5, CDS1, RDH12, SEC61A2, TECR, SLC30A1 [Compleat, NetworkBlast]
14. SAP18, SURF4, PHGDH, SRSF10, VTN, S100A9, TFPI, SON, BUD31, MSH2, U2AF1, SRSF11, GTF3C1, NFIA, IK, SRSF5, TRA2A, TPBG, SEPTIN2, SAFB, SEPTIN7, SRSF7, SMU1, USP39, ZNF326, VASN, ZC3H18, NCSTN, UTP14A, TRIM55, ADNP, DDX21, THRAP3, SF3B6, SUPT16H [Havugimana2012]
15. EI24, SCAMP2, SURF4, PIGN, CDS2, STARD3NL, RPN2, ATP1B1, VDAC1, KDELR1, SLC7A1, STT3A, ADGRE5, ATP5MF, TMEM33, DHCR24, TRAM1, HSD17B12, YIF1B, WLS, SLC61A1, VKORC1L1, SLC30A7, HM13, RFT1, SIGMAR1, PGAP4, PTDSS2, FANCD2, YIPF3, SLC38A1, ATP13A3, TM9SF3, TMEM161A, HACD3 [hu.MAP3]
16. SCD, EI24, SCAMP3, AGPAT2, SCAMP2, SURF4, TM9SF1, ACSL4, ATP5PD, ATP5MG, PIGN, CDS2, STARD3NL, RPN2, ATP2A2, UQCRC2, KDELR1, ATP5PB, SLC7A1, ABCC1, STT3A, PTDSS1, ATP5MF, TMEM33, UBE2G2, SEC61A1, OXA1L, UBE3C, DHCR24, TRAM1, GPAT3, WLS, SLC61A1, VKORC1L1, SLC30A7, LPCAT1, HM13, THEM6, LPGAT1, TNPO1, SLC67A1, CERS2, CHP1, SIGMAR1, PGAP4, TMEM70, PTDSS2, FANCD2, YIPF3, DERL2, TMEM126A, SLC38A1, HEATR1, ATP13A3, TM9SF3, CLN6, TMEM161A, HACD3, DHCR7, AMFR, TMCO1, TELO2, TMEM184B, AUP1, CEPT1 [hu.MAP3]